Lipopolysaccharide biosynthesis in Rhodovulum kholense

Class: Bacterial outer membrane biogenesis. Proteins placed by automatic annotation (unreviewed entries).

Member: 3-deoxy-8-phosphooctulonate synthase (EC 2.5.1.55). Genes: kdsA (C8N38_1144, A0A8E2VH53)
  D-arabinose 5-phosphate + phosphoenolpyruvate + H2O = 3-deoxy-alpha-D-manno-2-octulosonate-8-phosphate + phosphate [RHEA:14053]
